L-phenylalanine biosynthesis in Silvimonas terrae

Class: Amino-acid biosynthesis. Proteins placed by automatic annotation (unreviewed entries).

Sub-pathway: phenylpyruvate from prephenate
Step 1 of 1: prephenate dehydratase (EC 4.2.1.51); chorismate mutase (EC 5.4.99.5). Genes: HNQ50_000466 (A0A840RBD3)
  prephenate + H(+) = 3-phenylpyruvate + CO2 + H2O [RHEA:21648]
  chorismate = prephenate [RHEA:13897]
